A KEGG organism pathway
Organism: Commensalibacter melissae ESL0284 (Prokaryotes > Bacteria > Alphaproteobacteria > Commensalibacter)
Derived from the reference map by orthology, which does not show that the pathway is active here.

## Reaction sequence 1 (genes listed for only part of it)
1. UDP-N-acetyl-alpha-D-glucosamine => UDP-3-O-(3-hydroxytetradecanoyl)-N-acetylglucosamine. (3R)-3-Hydroxytetradecanoyl-[acyl-carrier protein] + UDP-N-acetyl-alpha-D-glucosamine <=> Acyl-carrier protein + UDP-3-O-(3-hydroxytetradecanoyl)-N-acetylglucosamine (R04567, EC 2.3.1.129). Catalysed by UDP-N-acetylglucosamine acyltransferase: lpxA (GN303_05345).
2. UDP-3-O-(3-hydroxytetradecanoyl)-N-acetylglucosamine => UDP-3-O-(3-hydroxytetradecanoyl)-D-glucosamine. UDP-3-O-(3-hydroxytetradecanoyl)-N-acetylglucosamine + H2O <=> UDP-3-O-(3-hydroxytetradecanoyl)-D-glucosamine + Acetate (R04587, EC 3.5.1.108). Catalysed by UDP-3-O-[3-hydroxymyristoyl] N-acetylglucosamine deacetylase: lpxC (GN303_07195).
3. UDP-3-O-(3-hydroxytetradecanoyl)-D-glucosamine => UDP-2,3-bis(3-hydroxytetradecanoyl)glucosamine. UDP-3-O-(3-hydroxytetradecanoyl)-D-glucosamine + (3R)-3-Hydroxytetradecanoyl-[acyl-carrier protein] <=> UDP-2,3-bis(3-hydroxytetradecanoyl)glucosamine + Acyl-carrier protein (R04550, EC 2.3.1.191). Catalysed by UDP-3-O-[3-hydroxymyristoyl] glucosamine N-acyltransferase: lpxD (GN303_05355).
4. UDP-2,3-bis(3-hydroxytetradecanoyl)glucosamine => Lipid X. UDP-2,3-bis(3-hydroxytetradecanoyl)glucosamine + H2O <=> UMP + Lipid X (R04549, EC 3.6.1.54). Catalysed by UDP-2,3-diacylglucosamine hydrolase: GN303_05340.
5. UDP-2,3-bis(3-hydroxytetradecanoyl)glucosamine + Lipid X => Lipid A disaccharide. UDP-2,3-bis(3-hydroxytetradecanoyl)glucosamine + Lipid X <=> UDP + Lipid A disaccharide (R04606, EC 2.4.1.182). Catalysed by lipid-A-disaccharide synthase: lpxB (GN303_03730).
6. Lipid A disaccharide => 2,3,2'3'-Tetrakis(3-hydroxytetradecanoyl)-D-glucosaminyl-1,6-beta-D-glucosamine 1,4'-bisphosphate. ATP + Lipid A disaccharide <=> ADP + 2,3,2'3'-Tetrakis(3-hydroxytetradecanoyl)-D-glucosaminyl-1,6-beta-D-glucosamine 1,4'-bisphosphate (R04657, EC 2.7.1.130). Catalysed by tetraacyldisaccharide 4'-kinase: lpxK (GN303_00210).
7. 2,3,2'3'-Tetrakis(3-hydroxytetradecanoyl)-D-glucosaminyl-1,6-beta-D-glucosamine 1,4'-bisphosphate => 3-Deoxy-D-manno-octulosonyl-lipid IV(A). 2,3,2'3'-Tetrakis(3-hydroxytetradecanoyl)-D-glucosaminyl-1,6-beta-D-glucosamine 1,4'-bisphosphate + CMP-3-deoxy-D-manno-octulosonate <=> 3-Deoxy-D-manno-octulosonyl-lipid IV(A) + CMP (R04658, EC 2.4.99.12). Catalysed by 3-deoxy-D-manno-octulosonic-acid transferase: GN303_00215.
8. 3-Deoxy-D-manno-octulosonyl-lipid IV(A) => KDO2-lipid IVA. 3-Deoxy-D-manno-octulosonyl-lipid IV(A) + CMP-3-deoxy-D-manno-octulosonate <=> KDO2-lipid IVA + CMP (R05074, EC 2.4.99.13). Catalysed by 3-deoxy-D-manno-octulosonic-acid transferase: GN303_00215.
9. KDO2-lipid IVA => Lauroyl-KDO2-lipid IV(A). Dodecanoyl-[acyl-carrier protein] + KDO2-lipid IVA <=> Lauroyl-KDO2-lipid IV(A) + Acyl-carrier protein (R05146, EC 2.3.1.241). Catalysed by Kdo2-lipid IVA lauroyltransferase/acyltransferase: GN303_00205.
10. Lauroyl-KDO2-lipid IV(A) => KDO2-lipid A. Reaction R05075. No gene is listed for this step.

## Further reactions
- 4'-Dephosphorylated 1-PEtN-KDO-lipid A => H. pylori KDO-lipid A. 4'-Dephosphorylated 1-PEtN-KDO-lipid A + H2O <=> H. pylori KDO-lipid A + (R)-3-(Tetradecanoyloxy)hexadecanoic acid (R12204, EC 3.1.1.-). Catalysed by lipid A 3-O-deacylase: GN303_04830.
- KDO2-lipid A => 3'-O-Deacylated KDO2-lipid A. KDO2-lipid A + H2O <=> 3'-O-Deacylated KDO2-lipid A + (R)-3-(Tetradecanoyloxy)tetradecanoic acid (R12196, EC 3.1.1.-). Catalysed by lipid A 3-O-deacylase: GN303_04830.
- Octadecanoyl-[acyl-carrier protein] + H. pylori KDO2-lipid IVA <=> Stearoyl-KDO2-lipid IVA + Acyl-carrier protein (R12193, EC 2.3.1.-). Catalysed by Kdo2-lipid IVA lauroyltransferase/acyltransferase: GN303_00205.
- 3-Deoxy-D-manno-octulosonyl-lipid IV(A) + CMP-3-deoxy-D-manno-octulosonate <=> Di[3-deoxy-D-manno-octulosonyl]-lipid IV(A) + CMP (R06285, EC 2.4.99.13). Catalysed by 3-deoxy-D-manno-octulosonic-acid transferase: GN303_00215.

This pathway is Lipopolysaccharide biosynthesis - Commensalibacter melissae ESL0284.
KEGG pathway comm00540
Class: Metabolism > Glycan biosynthesis and metabolism
